Organism: Eragrostis curvula
Source: MapMan bin assignment (PLAZA 5.0)

Genes assigned to this bin (4):
EJB05_32017, EJB05_32018, EJB05_32030, EJB05_56542

MapMan bin: Lipid metabolism > phytosterol biosynthesis > plant sterol pathway > sterol delta8-delta7 isomerase
Identifier: 5.5.1.4
Parent bin: Lipid metabolism > phytosterol biosynthesis > plant sterol pathway
